# Exopolysaccharide biosynthesis - Bradyrhizobium xenonodulans
KEGG pathway bxn00543
Organism: Bradyrhizobium xenonodulans (Prokaryotes > Bacteria > Alphaproteobacteria > Bradyrhizobium)
The steps and any description are KEGG's general ones. This genome's genes are matched to them by orthology.
Only part of this genome's gene assignments is listed here.
Class: Metabolism > Glycan biosynthesis and metabolism

[Genes]
  cysE (I3J27_24025): serine O-acetyltransferase [K00640; EC 2.3.1.30]
  I3J27_13870: WecB/TagA/CpsF family glycosyltransferase [K25886]
